Protein translocation > nucleus > nucleocytoplasmic transport > cargo receptor activities
Actinidia chinensis, MapMan bin assignment (PLAZA 5.0)

Identifier: 23.5.1.2
Parent bin: Protein translocation > nucleus > nucleocytoplasmic transport
Child terms with annotated genes: Protein translocation > nucleus > nucleocytoplasmic transport > cargo receptor activities > import karyopherin (IMPA) (13); Protein translocation > nucleus > nucleocytoplasmic transport > cargo receptor activities > export karyopherin (XPO2) (2); Protein translocation > nucleus > nucleocytoplasmic transport > cargo receptor activities > export karyopherin (XPO3/XPOT) (6); Protein translocation > nucleus > nucleocytoplasmic transport > cargo receptor activities > transport karyopherin (XPO4) (1); Protein translocation > nucleus > nucleocytoplasmic transport > cargo receptor activities > transport karyopherin (XPO5) (2); Protein translocation > nucleus > nucleocytoplasmic transport > cargo receptor activities > export karyopherin (XPO7) (5); Protein translocation > nucleus > nucleocytoplasmic transport > cargo receptor activities > transport karyopherin (TNPO3) (3); Protein translocation > nucleus > nucleocytoplasmic transport > cargo receptor activities > transport karyopherin (PLANTKAP) (1); Protein translocation > nucleus > nucleocytoplasmic transport > cargo receptor activities > import karyopherin (IMB1) (2); Protein translocation > nucleus > nucleocytoplasmic transport > cargo receptor activities > import karyopherin (IMB2) (2); Protein translocation > nucleus > nucleocytoplasmic transport > cargo receptor activities > import karyopherin (IMB3) (2); Protein translocation > nucleus > nucleocytoplasmic transport > cargo receptor activities > import karyopherin (IMB5) (1); Protein translocation > nucleus > nucleocytoplasmic transport > cargo receptor activities > import karyopherin (KA120) (2); Protein translocation > nucleus > nucleocytoplasmic transport > cargo receptor activities > import karyopherin (SAD2/EMA1) (2); Protein translocation > nucleus > nucleocytoplasmic transport > cargo receptor activities > export karyopherin (XPO1) (4)

Protein translocation > nucleus > nucleocytoplasmic transport > cargo receptor activities > import karyopherin (IMPA) (13):
Actinidia01675, Actinidia02206, Actinidia05266, Actinidia13374, Actinidia15582, Actinidia16872, Actinidia21014, Actinidia21513, Actinidia25832, Actinidia27138, Actinidia35510, Actinidia35511, Actinidia40350

Protein translocation > nucleus > nucleocytoplasmic transport > cargo receptor activities > export karyopherin (XPO2) (2):
- Actinidia39220
- Actinidia17298

Protein translocation > nucleus > nucleocytoplasmic transport > cargo receptor activities > export karyopherin (XPO3/XPOT) (6):
- Actinidia27734
- Actinidia25327
- Actinidia26823
- Actinidia27733
- Actinidia26024
- Actinidia26822

Protein translocation > nucleus > nucleocytoplasmic transport > cargo receptor activities > transport karyopherin (XPO4) (1):
- Actinidia39997

Protein translocation > nucleus > nucleocytoplasmic transport > cargo receptor activities > transport karyopherin (XPO5) (2):
- Actinidia05750
- Actinidia30910

Protein translocation > nucleus > nucleocytoplasmic transport > cargo receptor activities > export karyopherin (XPO7) (5):
- Actinidia13982
- Actinidia14027
- Actinidia14028
- Actinidia17975
- Actinidia37867

Protein translocation > nucleus > nucleocytoplasmic transport > cargo receptor activities > transport karyopherin (TNPO3) (3):
- Actinidia04946
- Actinidia19533
- Actinidia37681

Protein translocation > nucleus > nucleocytoplasmic transport > cargo receptor activities > transport karyopherin (PLANTKAP) (1):
- Actinidia18497

Protein translocation > nucleus > nucleocytoplasmic transport > cargo receptor activities > import karyopherin (IMB1) (2):
Actinidia11560 Actinidia29083

Protein translocation > nucleus > nucleocytoplasmic transport > cargo receptor activities > import karyopherin (IMB2) (2):
Actinidia18041, Actinidia20525

Protein translocation > nucleus > nucleocytoplasmic transport > cargo receptor activities > import karyopherin (IMB3) (2):
Actinidia16249, Actinidia39350

Protein translocation > nucleus > nucleocytoplasmic transport > cargo receptor activities > import karyopherin (IMB5) (1):
Actinidia30169

Protein translocation > nucleus > nucleocytoplasmic transport > cargo receptor activities > import karyopherin (KA120) (2):
Actinidia29088, Actinidia11569

Protein translocation > nucleus > nucleocytoplasmic transport > cargo receptor activities > import karyopherin (SAD2/EMA1) (2):
- Actinidia32951
- Actinidia35908

Protein translocation > nucleus > nucleocytoplasmic transport > cargo receptor activities > export karyopherin (XPO1) (4):
- Actinidia28262
- Actinidia08741
- Actinidia18700
- Actinidia34303
